EMBL GEMs Rhodococcus coprophilus NBRC 100603: Mannan Metabolism
Organism: Rhodococcus coprophilus NBRC 100603
3 reactions and 1 gene.
The model file names no subsystems; reactions are grouped by the subsystem or pathway that their identifiers have in BiGG, VMH, KEGG or MetaCyc, so a group may be only a fragment of its pathway.

1. Mannase
   H2O + Mannotetraose -> D-Mannose + Mannotriose (beta-1,4)  (cytosol)
   Genes: WP_072700636.1

2. Mannase
   H2O + Mannotriose (beta-1,4) -> D-Mannose + Mannobiose (beta-1,4)  (cytosol)
   Genes: WP_072700636.1

3. Mannase
   H2O + Mannobiose (beta-1,4) -> 2 D-Mannose  (cytosol)
   Genes: WP_072700636.1